Organism: Arabidopsis thaliana
Source: PlantRegMap
Method: promoter motif matches that lie in conserved elements or pass the FunTFBS conservation filter

Targets with a functional binding site (FunTFBS) (371):
2-Cys Prx B, ABCG8, ABI4, ADR1-L2, AGK2, AGL30, AP1, ARO1, AT1G01930, AT1G01940, AT1G04684, AT1G04945, AT1G05136, AT1G05860, AT1G06750, AT1G08280, AT1G08845, AT1G11010, AT1G11020, AT1G12020, AT1G12050, AT1G12230, AT1G12800, AT1G14970, AT1G14990,
AT1G16270, AT1G17010, AT1G17520, AT1G18560, AT1G20100, AT1G20110, AT1G20290, AT1G20720, AT1G21528, AT1G23410, AT1G24040, AT1G24050, AT1G26640, AT1G26650, AT1G29470, AT1G30475, AT1G32530, AT1G33260, AT1G34020, AT1G44990, AT1G47497, AT1G50510, AT1G52510, AT1G56180, AT1G62970,
AT1G68862, AT1G69070, AT1G69300, AT1G71780, AT1G71940, AT1G74370, AT1G76050, AT1G76960, AT1G77280, AT1G77480, AT1G78250, AT1G80930, AT2G03130, AT2G04280, AT2G04540, AT2G16760, AT2G17850, AT2G18400, AT2G18410, AT2G20060, AT2G21720, AT2G22400, AT2G23070, AT2G25200, AT2G25800,
AT2G27505, AT2G28480, AT2G31920, AT2G35220, AT2G35945, AT2G37585, AT2G38330, AT2G38660, AT2G39530, AT2G40802, AT2G41225, AT2G41945, AT2G41950, AT2G42320, AT2G44410, AT2G44640, AT2G45530, AT2G46160, AT2G46900, AT3G01340, AT3G01930, AT3G02740, AT3G03230, AT3G05050, AT3G05510,
AT3G05570, AT3G05858, AT3G06962, AT3G07215, AT3G07300, AT3G08750, AT3G10680, AT3G13500, AT3G13910, AT3G17130, AT3G17998, AT3G19940, AT3G23171, AT3G24518, AT3G26580, AT3G26630, AT3G26950, AT3G27770, AT3G28430, AT3G30230, AT3G30235, AT3G46750, AT3G47370, AT3G48237, AT3G49100,
AT3G49230, AT3G50180, AT3G50230, AT3G50540, AT3G50790, AT3G53400, AT3G53402, AT3G53890, AT3G54804, AT3G57210, AT3G57780, AT3G59068, AT3G60270, AT3G61826, AT3G61827, AT3G61829, AT4G01400, AT4G02250, AT4G03540, AT4G04601, AT4G08395, AT4G08555, AT4G12540, AT4G14145, AT4G15830,
AT4G16380, AT4G16710, AT4G18150, AT4G18230, AT4G19610, AT4G23330, AT4G24644, AT4G24840, AT4G25680, AT4G26480, AT4G27090, AT4G27100, AT4G27720, AT4G28020, AT4G30097, AT4G30100, AT4G30740, AT4G30845, AT4G31150, AT4G33355, AT4G33467, AT4G33500, AT4G34310, AT4G35730, AT4G37380,
AT4G38050, AT4G38052, AT4G38260, AT4G38640, AT4G39590, AT5G01175, AT5G05550, AT5G07135, AT5G07140, AT5G07760, AT5G08415, AT5G09560, AT5G10370, AT5G10660, AT5G11840, AT5G14850, AT5G15870, AT5G16010, AT5G16220, AT5G17370, AT5G18320, AT5G19025, AT5G19900, AT5G19960, AT5G24170,
AT5G24340, AT5G24980, AT5G27390, AT5G27400, AT5G27410, AT5G27950, AT5G28660, AT5G37340, AT5G37350, AT5G38720, AT5G38730, AT5G41071, AT5G43590, AT5G44330, AT5G44540, AT5G45700, AT5G46160, AT5G48830, AT5G48835, AT5G53110, AT5G54860, AT5G55380, AT5G56940, AT5G58410, AT5G58530,
AT5G59060, AT5G59070, AT5G59740, AT5G59945, AT5G60430, AT5G60710, AT5G61412, AT5G61630, AT5G63290, AT5G63300, AT5G63480, AT5G64670, AT5G64680, AT5G65170, AT5G65207, AT5G65340, AT5G65445, ATL43, ATXR6, BSK10, CCD7, CESA2, CEV1, CGL1, CKA3,
CKB2, COB, CPB, CRK24, CSI1, CYCP4;1, DEAR2, DI21, DRM2, EDA9, ELC, ELF7, EMB1303, EMB1789, emb2411, emb2737, EMB2762, EMB2770, EMB93, ENO1, ESP1, EULS3, EXO84B, FBA4, FIP2,
FLA17, FRS5, GATA6, GATL2, GCL2, GH9B1, GH9B7, GUN4, HAM2, HAP6, HCF136, HDG11, HEN2, HIT1, HIT3, HSFA3, HSL1, HVA22B, IAA13, IMS1, LCL1, LpxC1, LpxC4, LWD2, MAML-4,
MAPKKK5, MED22B, MES13, MGP, MIR406, MLO13, MLO9, MS5, MSR1, MTM1, MYB77, MYB97, MYBR1, NAC067, NAP7, NBP35, NF-YC4, NUC, PAC, PAP13, PAT1, PDIL5-1, PERK14, PIE1, PIRL2,
PLP5, POLD2, POM1, PPa3, PRA7, PUB17, PUB22, PUB23, QUA1, RAPTOR1, RBL, RBL5, RIBA2, RIBA3, RLK, ROS3, RPA1A, RPL3P, SAD2, scpl50, SETH3, SIRB, sks5, SLO1, SLP1,
SOS5, SS4, SSP, STY1, SUT2, SWI3C, TAF15b, TBL42, TEX1, Tic20-I, TIM23-1, TOC75-III, UBP17, UBP7, UKL3, UNE11, WIN1, XPL1, XT2, XXT4, XXT5

Targets with a motif in a conserved element (1104):
3xHMG-box2, 4CL1, AACT1, AAT, ABCB12, ABCB22, ABCB29, ABCI17, ABCI20, ABO5, ACC1, ACR1, ADF6, ADS2, AE7, AGD6, AGF1, AGO5, AGP18, AGP3, AGP9, AIRP2, AKR2, ALDH5F1, ALG3,
AMK2, AN, AOC4, APC2, APC4, APD3, APL4, APO4, AQI, ARR3, ASA2, ASHR2, ASN3, AT-HSFA7B, At17.1, AT1G01890, AT1G01910, AT1G01920, AT1G02160, AT1G02350, AT1G02600, AT1G02740, AT1G02750, AT1G02816, AT1G02890,
AT1G02960, AT1G03140, AT1G03150, AT1G03250, AT1G03370, AT1G03610, AT1G03650, AT1G04720, AT1G05840, AT1G06020, AT1G06200, AT1G06210, AT1G06720, AT1G06730, AT1G06840, AT1G07119, AT1G07615, AT1G08390, AT1G08400, AT1G08410, AT1G08710, AT1G08750, AT1G09110, AT1G10310, AT1G10720,
AT1G11125, AT1G11510, AT1G11640, AT1G12030, AT1G12470, AT1G13610, AT1G14060, AT1G14310, AT1G14345, AT1G14590, AT1G14640, AT1G14810, AT1G15165, AT1G15825, AT1G15830, AT1G15900, AT1G16430, AT1G16445, AT1G16570, AT1G16650, AT1G17330, AT1G17350, AT1G18280, AT1G18540, AT1G18680,
AT1G20070, AT1G20480, AT1G20691, AT1G20990, AT1G21350, AT1G21610, AT1G22320, AT1G22410, AT1G22750, AT1G22860, AT1G23680, AT1G23720, AT1G24350, AT1G24360, AT1G25360, AT1G26160, AT1G27570, AT1G27670, AT1G28530, AT1G28540, AT1G28815, AT1G29030, AT1G30670, AT1G30800, AT1G30910,
AT1G32610, AT1G32620, AT1G32630, AT1G33250, AT1G33330, AT1G33415, AT1G35830, AT1G43245, AT1G43860, AT1G43900, AT1G44414, AT1G44770, AT1G44780, AT1G44920, AT1G44960, AT1G47578, AT1G48550, AT1G48560, AT1G48640, AT1G48820, AT1G49140, AT1G49150, AT1G49170, AT1G50620, AT1G51550,
AT1G52220, AT1G53325, AT1G53330, AT1G55880, AT1G55890, AT1G56400, AT1G58684, AT1G58983, AT1G59359, AT1G60080, AT1G61415, AT1G61770, AT1G62333, AT1G62421, AT1G62790, AT1G63110, AT1G63300, AT1G63550, AT1G63850, AT1G63980, AT1G64500, AT1G65020, AT1G65080, AT1G65550, AT1G65950,
AT1G68568, AT1G69080, AT1G70150, AT1G70590, AT1G71110, AT1G71350, AT1G71730, AT1G71740, AT1G71850, AT1G72090, AT1G72175, AT1G72530, AT1G72570, AT1G73340, AT1G73470, AT1G73750, AT1G73885, AT1G73940, AT1G74060, AT1G74270, AT1G74630, AT1G76878, AT1G77040, AT1G77170, AT1G78280,
AT1G78790, AT1G79075, AT1G79290, AT1G79915, AT2G01300, AT2G01710, AT2G01810, AT2G01820, AT2G01920, AT2G02400, AT2G03320, AT2G04230, AT2G04410, AT2G04420, AT2G04790, AT2G05590, AT2G05752, AT2G05755, AT2G06960, AT2G07746, AT2G07798, AT2G13422, AT2G13440, AT2G14255, AT2G14520,
AT2G15440, AT2G17020, AT2G17030, AT2G17630, AT2G18780, AT2G19410, AT2G19630, AT2G19730, AT2G20820, AT2G21220, AT2G21290, AT2G21350, AT2G21360, AT2G21380, AT2G21520, AT2G21690, AT2G21700, AT2G21760, AT2G22088, AT2G22420, AT2G22460, AT2G22530, AT2G23118, AT2G23120, AT2G23390,
AT2G24370, AT2G24380, AT2G24390, AT2G24945, AT2G25640, AT2G27480, AT2G27660, AT2G28920, AT2G29820, AT2G30350, AT2G30362, AT2G31018, AT2G31140, AT2G32090, AT2G32415, AT2G32560, AT2G33140, AT2G33420, AT2G33847, AT2G34970, AT2G35040, AT2G35050, AT2G35155, AT2G35859, AT2G36030,
AT2G36053, AT2G36145, AT2G36300, AT2G36370, AT2G36570, AT2G37035, AT2G37150, AT2G37160, AT2G37240, AT2G37310, AT2G37320, AT2G37362, AT2G37555, AT2G39020, AT2G39518, AT2G40010, AT2G40233, AT2G40460, AT2G40760, AT2G41760, AT2G42240, AT2G42270, AT2G42900, AT2G43140, AT2G43210,
AT2G43720, AT2G43800, AT2G43870, AT2G43871, AT2G43930, AT2G44040, AT2G44198, AT2G44200, AT2G44255, AT2G44420, AT2G44730, AT2G44735, AT2G44970, AT2G45320, AT2G46120, AT2G46490, AT2G47360, AT2G47530, AT2G48080, AT2G48100, AT3G01170, AT3G01360, AT3G01620, AT3G01705, AT3G01790,
AT3G01800, AT3G01820, AT3G01920, AT3G01940, AT3G02010, AT3G02080, AT3G02650, AT3G02760, AT3G03100, AT3G03150, AT3G04160, AT3G04350, AT3G04590, AT3G05130, AT3G05250, AT3G05300, AT3G05545, AT3G06150, AT3G06180, AT3G06320, AT3G06410, AT3G06520, AT3G06970, AT3G06980, AT3G07055,
AT3G07530, AT3G07760, AT3G08600, AT3G08910, AT3G09410, AT3G09430, AT3G09580, AT3G09860, AT3G10030, AT3G10180, AT3G11100, AT3G11110, AT3G11150, AT3G11450, AT3G11460, AT3G11470, AT3G11591, AT3G11640, AT3G11800, AT3G12260, AT3G12930, AT3G13223, AT3G13740, AT3G14160, AT3G14920,
AT3G15260, AT3G16010, AT3G16990, AT3G17640, AT3G17740, AT3G18410, AT3G18870, AT3G19274, AT3G19360, AT3G19460, AT3G19630, AT3G22070, AT3G22121, AT3G22980, AT3G23660, AT3G24840, AT3G25430, AT3G25716, AT3G26130, AT3G26360, AT3G26700, AT3G26890, AT3G27110, AT3G28695, AT3G29300,
AT3G29305, AT3G29310, AT3G29330, AT3G42660, AT3G43340, AT3G43410, AT3G44010, AT3G44190, AT3G44370, AT3G44690, AT3G45040, AT3G45050, AT3G45770, AT3G45820, AT3G45830, AT3G45880, AT3G46450, AT3G47010, AT3G47020, AT3G47610, AT3G47675, AT3G48208, AT3G48460, AT3G48490, AT3G49330,
AT3G49370, AT3G49725, AT3G49740, AT3G49910, AT3G49930, AT3G50130, AT3G50370, AT3G50651, AT3G51190, AT3G51410, AT3G51980, AT3G52060, AT3G52070, AT3G52350, AT3G52460, AT3G52860, AT3G52960, AT3G54000, AT3G55160, AT3G55780, AT3G56120, AT3G56160, AT3G56770, AT3G56870, AT3G57570,
AT3G57980, AT3G58110, AT3G58140, AT3G58450, AT3G58600, AT3G58640, AT3G58660, AT3G59980, AT3G60310, AT3G61010, AT3G61080, AT3G61420, AT3G61540, AT3G61680, AT3G61750, AT3G61800, AT3G61810, AT3G62360, AT3G62370, AT3G62500, AT3G62710, AT3G62810, AT3G62850, AT3G63380, AT3G63400,
AT4G00280, AT4G00893, AT4G00895, AT4G01040, AT4G01270, AT4G01865, AT4G01870, AT4G01990, AT4G01995, AT4G02320, AT4G02465, AT4G02725, AT4G02820, AT4G03175, AT4G03460, AT4G05170, AT4G07950, AT4G09830, AT4G10740, AT4G10750, AT4G11120, AT4G11300, AT4G11985, AT4G12710, AT4G13110,
AT4G13720, AT4G14805, AT4G14920, AT4G16215, AT4G16800, AT4G16940, AT4G18400, AT4G18940, AT4G19150, AT4G20030, AT4G20190, AT4G20840, AT4G21065, AT4G21520, AT4G21720, AT4G21903, AT4G21926, AT4G22580, AT4G22830, AT4G23420, AT4G24170, AT4G24610, AT4G24950, AT4G25070, AT4G25210,
AT4G25550, AT4G25660, AT4G26055, AT4G26120, AT4G26225, AT4G26230, AT4G26770, AT4G27380, AT4G27852, AT4G27870, AT4G28010, AT4G28380, AT4G28430, AT4G28550, AT4G29870, AT4G31250, AT4G31430, AT4G31441, AT4G31695, AT4G32510, AT4G32900, AT4G32960, AT4G33060, AT4G33905, AT4G34840,
AT4G35270, AT4G35850, AT4G36050, AT4G36245, AT4G36370, AT4G36580, AT4G36600, AT4G36808, AT4G37520, AT4G37530, AT4G37920, AT4G38280, AT4G38405, AT4G38410, AT4G38810, AT4G38932, AT4G39345, AT4G39838, AT4G39952, AT4G39986, AT4G40050, AT5G01670, AT5G01710, AT5G01712, AT5G01780,
AT5G01940, AT5G02280, AT5G02450, AT5G02815, AT5G02830, AT5G02850, AT5G02890, AT5G04440, AT5G04670, AT5G04810, AT5G04885, AT5G05180, AT5G05370, AT5G05600, AT5G05670, AT5G05910, AT5G05965, AT5G05985, AT5G06120, AT5G06360, AT5G06670, AT5G07960, AT5G08110, AT5G08360, AT5G08450,
AT5G08660, AT5G10130, AT5G10695, AT5G10710, AT5G11330, AT5G11340, AT5G11460, AT5G11770, AT5G11850, AT5G11960, AT5G12100, AT5G13780, AT5G13830, AT5G14030, AT5G14050, AT5G14600, AT5G14680, AT5G14860, AT5G15340, AT5G16235, AT5G16420, AT5G17270, AT5G17380, AT5G17570, AT5G18180,
AT5G18200, AT5G18540, AT5G18550, AT5G18661, AT5G18850, AT5G19150, AT5G19151, AT5G19300, AT5G19570, AT5G19680, AT5G19940, AT5G19950, AT5G20220, AT5G21020, AT5G22390, AT5G22794, AT5G24450, AT5G24740, AT5G24879, AT5G24880, AT5G24940, AT5G25070, AT5G25080, AT5G25400, AT5G25420,
AT5G25754, AT5G26890, AT5G27990, AT5G28750, AT5G33280, AT5G35580, AT5G35945, AT5G37530, AT5G38220, AT5G38520, AT5G38670, AT5G39785, AT5G40460, AT5G40520, AT5G40530, AT5G41100, AT5G41690, AT5G41761, AT5G41950, AT5G42110, AT5G42770, AT5G42940, AT5G42950, AT5G43870, AT5G44230,
AT5G44300, AT5G44450, AT5G46390, AT5G46910, AT5G47030, AT5G47090, AT5G47690, AT5G47930, AT5G48790, AT5G49110, AT5G49530, AT5G49840, AT5G49920, AT5G50090, AT5G50230, AT5G50550, AT5G50650, AT5G51010, AT5G51110, AT5G51770, AT5G52530, AT5G52960, AT5G53310, AT5G54240, AT5G54375,
AT5G55110, AT5G55220, AT5G55580, AT5G55600, AT5G55670, AT5G57035, AT5G57150, AT5G57300, AT5G57310, AT5G58000, AT5G58030, AT5G58450, AT5G58980, AT5G59140, AT5G60610, AT5G60963, AT5G61350, AT5G61620, AT5G61865, AT5G61880, AT5G62060, AT5G62580, AT5G62650, AT5G62840, AT5G63000,
AT5G63010, AT5G63070, AT5G64090, AT5G64490, AT5G65220, AT5G65305, AT5G65400, AT5G65495, AT5G66740, AT5G66840, AT5G66860, AT5G67010, AT5G67170, AT5G67220, ATCG00930, ATCG01200, ATDUF1, ATG10, ATKDSA2, ATKRS-1, ATMG00070, ATMG00140, ATMG00940, ATMG00950, ATMG01230,
ATMG01370, ATMG01380, ATRAD17, ATRER1C1, ATRPAC42, AtRZ-1c, ATS1, AtSPO22, AUG6, B160, BAG5, BAM7, BBM, bHLH11, BIG, BIOF, BMY2, BRXL1, BSK11, BTI1, CAND1, CAT5, CAT9, CBL3, CCR3,
CCS, CDSP32, CFIM-25, CFM2, CHR8, CIB22, CIL, CIPK18, CLUB, CML37, CNGC18, CNGC6, COS1, cpHsc70-2, CPK1, CPK15, CPK16, CPK5, cPT9, CRF1, CSLG1, CSR1, CUL1, CWINV5, CYCP1;1,
CYP79B2, DAA1, DBE1, DBP1, DHAR3, DPMS1, DRB4, E2F1, EC1.3, EC1.4, EIF2, ELF4, ELF4-L1, ELO3, emb1473, EMB1687, emb1974, emb2731, emb2734, EMB2757, EMB2788, EMB3129, EMB3143, EME1A, ENA,
ENODL7, ENODL8, ERL2, ERO2, ET2, EXO70B2, EYE, FAMT, FAP1, FASS, FBS4, FEI1, Fes1C, FHIT, FHY1, FIO1, FLA13, FOLT1, FU, GATL3, GAUT3, GEK1, GGPS3, GI, GID1C,
GIK, GIP1, GLCAK, GLIP6, GLY2, GolS1, GPAT6, GRX4, GSL8, GT18, GTL1, GXM2, HAOX2, HB20, HB51, HMGB2, HSBP, HSP60-2, HUB2, HVA22H, IAA12, ICE1, IDH-V, ILP1, IMD2,
IMPA-7, IQD3, IRX9-L, ISPF, ITPK1, KDTA, LAC16, LACS6, LARP6c, LBD1, LBD19, LCBK1, LEJ1, LFR, LGT9, LHCA4, Lhca6, LOH1, LTPG1, MAP65-2, MAPR2, MBAC1, MBD5, MEE16, MEE50,
MEF19, MEF29, MES17, MFP1, MFP2, MGT5, MIR156h, MIR160c, MIR165a, MIR319b, MIR414, MIR848, MIR860, MIRO1, MLH1, MORF1, MORF6, MOS7, MPK9, MRH2, MRL1, MS3, MSH3, MSL4, MSR2,
MUM4, MUR3, MYB122, MYB5, MYB87, MYC3, NAC019, nad4L, NDB2, NDB3, NDL1, NDL3, NDPK2, NF-YB11, NF-YB3, NF-YC1, NFXL2, NHL22, NHL25, NHX3, NIA2, NOXY38, NP1, NRPB2, NSN1,
NTRC, NUDX25, OCT3, OFP16, OGG1, OLEO1, OPT4, OPT9, ORC3, ORC5, ORP1A, OTP43, OXA1, OZS1, PABN1, PAO1, PAP15, PBC1, PCB2, PDCB5, PDE340, PDX1.1, PERK12, PERK6, PERK7,
PEX11E, PEX13, PFK2, PFL, PGPS2, PGR5, PGSIP6, PHB2, PHR1, PHT2;1, PID2, PIMT2, PIP2;5, PLP8, PLS, PME44, PNM1, PnsL2, PnsL4, PP2-A15, PP7, PPa4, PQL3, PRA1.A2, PRA1.B2,
PRA1.B3, PRA1.E, PRMT3, PROPEP6, PRORP2, PRP39-2, PSAH2, PSAO, PTP1, PUX1, RABA6a, RAD54, RAE1, RANGAP1, RBL2, RBP45A, RBP47A, RDR2, REV7, RGA1, RHB1A, RIPK, RLK902, RLP51, rps15ab,
RPT5B, RS2Z32, RS31a, RTL1, RUS2, RUS6, RWA3, SAR1, SAR3, SCI1, SDG20, SDH1-2, SDH2-3, SDHAF2, SECE1, SEF, SEP4, SHI, SIP2, SK2, SK20, SK21, SKL2, sks4, SNM1,
SNRK2.1, SOX, SP1L5, SPS1F, SRF6, SRF8, SS1, SSR16, STP9, STV1, STY2, SULA, SUVH3, SVR1, SYP21, TAF6B, TBL5, TET4, TFIIS, TIC, Tic20-IV, TIC21, TIFY10B, TIFY7, TIM17-1,
TLP11, TPR16, TPR3, TRM10, TSK, UBC10, UCP3, UGT71B1, ULT1, UMAMIT42, UMAMIT43-psi, UNE2, URED, VAMP712, VFB1, VHA-E2, VIIIB, VIP3, VPS20.1, WOX11, WRKY15, WRKY25, WRKY36, WRKY39, WTF1,
XRN3, Y14, YUC5, ZEU1

Regulon: AT1G44830 targets
Family: ERF
Product: Integrase-type DNA-binding superfamily protein
